EMBL GEMs Aestuariimicrobium kwangyangense DSM 21549: Methionine Metabolism
Organism: Aestuariimicrobium kwangyangense DSM 21549
17 reactions and 15 genes.
The model file names no subsystems; reactions are grouped by the subsystem or pathway that their identifiers have in BiGG, VMH, KEGG or MetaCyc, so a group may be only a fragment of its pathway.

1. Homoserine O trans acetylase, EC 2.3.1.31
   Acetyl-CoA + L-Homoserine ⇌ CoA + O Acetyl L homoserine  (cytosol)
   Genes: WP_022909692.1 or (WP_022910210.1 and WP_022910211.1)

2. O acetylhomoserine  thiol  lyase, EC 2.5.1.49
   Hydrogen sulfide + O Acetyl L homoserine → Acetate + H+ + L-Homocysteine  (cytosol)
   Genes: WP_022909692.1

3. Adenosylhomocysteinase, EC 3.3.1.1
   S-Adenosyl-L-homocysteine + H2O ⇌ Adenosine + L-Homocysteine  (cytosol)

4. Homocysteine S-methyltransferase, EC 2.1.1.10
   S-Adenosyl-L-methionine + L-Homocysteine → S-Adenosyl-L-homocysteine + H+ + L-Methionine  (cytosol)
   Genes: WP_084707845.1

5. S-adenosylhomocysteine nucleosidase, EC 3.2.2.9
   S-Adenosyl-L-homocysteine + H2O → Adenine + S-Ribosyl-L-homocysteine  (cytosol)
   Genes: WP_040437338.1

6. S-ribosylhomocysteine cleavage enzyme, EC 4.4.1.21
   S-Ribosyl-L-homocysteine → 4,5-dihydroxy-2,3-pentanedione + L-Homocysteine  (cytosol)
   Genes: WP_022908817.1

7. 4,5-dihydroxy-2,3-pentanedione cyclization (spontaneous)
   4,5-dihydroxy-2,3-pentanedione → H2O + 4-hydroxy-5-methyl-3(2H)-furanone  (cytosol)
   Genes: none (spontaneous)

8. Methionine synthase, EC 2.1.1.13
   5-Methyltetrahydrofolate + L-Homocysteine → H+ + L-Methionine + 5,6,7,8-Tetrahydrofolate  (cytosol)
   Genes: WP_022910267.1

9. Methionine adenosyltransferase, EC 2.5.1.6
   ATP + H2O + L-Methionine → S-Adenosyl-L-methionine + Phosphate + Diphosphate  (cytosol)
   Genes: WP_022910274.1

10. Methionine oxidation (spontaneous)
   Hydrogen peroxide + L-Methionine → H2O + L-Methionine Sulfoxide  (cytosol)
   Genes: none (spontaneous)

11. L-methionine-S-oxide reductase, EC 1.8.4.14
   L-Methionine Sulfoxide + Reduced thioredoxin → H2O + L-Methionine + Oxidized thioredoxin  (cytosol)
   Genes: (WP_022908868.1 and WP_022909531.1) or (WP_022909462.1 and WP_022909531.1) or (WP_022909531.1 and WP_022910579.1)

12. Methionine oxidation 2 (spontaneous)
   Hydrogen peroxide + L-Methionine → H2O + L-methionine-R-sulfoxide  (cytosol)
   Genes: none (spontaneous)

13. L-methionine-R-sulfoxide reductase, EC 1.8.4.14
   L-methionine-R-sulfoxide + Reduced thioredoxin → H2O + L-Methionine + Oxidized thioredoxin  (cytosol)
   Genes: WP_022910067.1

14. Homoserine O-succinyltransferase, EC 2.3.1.46
   L-Homoserine + Succinyl-CoA → CoA + O-Succinyl-L-homoserine  (cytosol)

15. O-succinylhomoserine lyase (L-cysteine), EC 2.5.1.48
   L-Cysteine + O-Succinyl-L-homoserine → L-Cystathionine + H+ + Succinate  (cytosol)
   Genes: WP_022909414.1 or WP_022909692.1

16. Cystathionine b-lyase, EC 4.4.1.8
   L-Cystathionine + H2O → L-Homocysteine + Ammonium + Pyruvate  (cytosol)
   Genes: WP_022910879.1

17. O-succinylhomoserine lyase (H2S), EC 2.5.1.48
   Hydrogen sulfide + O-Succinyl-L-homoserine → H+ + L-Homocysteine + Succinate  (cytosol)
   Genes: WP_022909692.1

Genes: WP_040437338.1, WP_022909692.1, WP_022910879.1, WP_084707845.1, WP_022910210.1, WP_022910211.1, WP_022910274.1, WP_022910267.1, WP_022908868.1, WP_022909531.1, WP_022909462.1, WP_022910579.1, WP_022910067.1, WP_022908817.1, WP_022909414.1